A KEGG organism pathway
Organism: Salinivibrio sp. YCSC6 (Prokaryotes > Bacteria > other Gammaproteobacteria > Salinivibrio)
The steps and any description are KEGG's general ones. This genome's genes are matched to them by orthology.

## Interactions and regulation (reference wiring, genes placed by orthology)
* Key: -> activation, -| inhibition, => induced expression, =| repressed expression, --- binding, -+- dissociation, ..> indirect effect, -/- lost interaction, ... state change.
* luxS is linked to the complex of E8E00_10560 [luxQ] + E8E00_10565 [luxP] via AI-2
* the complex of E8E00_10560 [luxQ] + E8E00_10565 [luxP] -> E8E00_03795 [luxU] (phosphorylation)
* E8E00_03795 [luxU] -> E8E00_03790 [luxO] (phosphorylation)
* E8E00_12490 [aphA] =| E8E00_11280 [hapR]
* E8E00_15030 [qseC] -> E8E00_15035 [qseB] (phosphorylation)
* luxS is linked to R-THMF (relation type not given)
* crp => zur

## Genes
* luxS (E8E00_10570): S-ribosylhomocysteine lyase [K07173; EC 4.4.1.21]
* E8E00_10565: ABC transporter substrate-binding protein [K10910]
* E8E00_10560: response regulator [K10909; EC 2.7.13.3, 3.1.3.-]
* E8E00_03795: Hpt domain-containing protein [K10911]
* E8E00_03790: sigma-54-dependent Fis family transcriptional regulator [K10912]
* hfq (E8E00_01040): RNA chaperone Hfq [K03666]
* E8E00_11280: TetR/AcrR family transcriptional regulator [K10913]
* E8E00_12490: PadR family transcriptional regulator [K10917]
* E8E00_08015: anthranilate synthase component 1 [K01657; EC 4.1.3.27]
* E8E00_08020: aminodeoxychorismate/anthranilate synthase component II [K01658; EC 4.1.3.27]
* E8E00_04255: glycosyltransferase family 2 protein [K12990; EC 2.4.1.-]
* E8E00_14540: M23 family metallopeptidase [K08642; EC 3.4.24.-]
* E8E00_10500: 3-deoxy-7-phosphoheptulonate synthase [K01626; EC 2.5.1.54]
* E8E00_06580: 3-deoxy-7-phosphoheptulonate synthase [K01626; EC 2.5.1.54]
* aroG (E8E00_14265): 3-deoxy-7-phosphoheptulonate synthase AroG [K01626; EC 2.5.1.54]
* E8E00_15030: sensor histidine kinase [K07645; EC 2.7.13.3]
* E8E00_15035: response regulator [K07666]
* E8E00_07035: extracellular solute-binding protein [K02055]
* E8E00_07020: ABC transporter permease [K02053]
* E8E00_07025: ABC transporter permease subunit [K02054]
* E8E00_07015: ABC transporter ATP-binding protein [K02052]
* E8E00_02145: Ig-like domain-containing protein [K20276]
* fadD (E8E00_08640): long-chain-fatty-acid--CoA ligase FadD [K01897; EC 6.2.1.3]
* E8E00_01500: long-chain fatty acid--CoA ligase [K01897; EC 6.2.1.3]
* E8E00_15100: AMP-dependent synthetase [K01897; EC 6.2.1.3]
* crp (E8E00_12325): cAMP-activated global transcriptional regulator CRP [K10914]
* zur (E8E00_01150): zinc uptake transcriptional repressor Zur [K09823]
* E8E00_07160: GTP cyclohydrolase II [K01497; EC 3.5.4.25]
* ribD (E8E00_02860): bifunctional diaminohydroxyphosphoribosylaminopyrimidine deaminase/5-amino-6-(5-phosphoribosylamino)uracil reductase RibD [K11752; EC 3.5.4.26, 1.1.1.193]
* E8E00_03815: oligopeptide ABC transporter substrate-binding protein OppA [K15580]
* E8E00_15440: peptide ABC transporter substrate-binding protein [K15580]
* oppB (E8E00_03820): oligopeptide ABC transporter permease OppB [K15581]
* oppC (E8E00_03825): oligopeptide ABC transporter permease OppC [K15582]
* E8E00_06015: ABC transporter ATP-binding protein [K10823]
* E8E00_00195: ABC transporter substrate-binding protein [K02035]
* E8E00_04540: ABC transporter substrate-binding protein [K02035]
* E8E00_00200: ABC transporter permease [K02033]
* E8E00_04535: ABC transporter permease [K02033]
* E8E00_00205: ABC transporter permease [K02034]
* E8E00_04530: ABC transporter permease [K02034]
* E8E00_00190: ABC transporter ATP-binding protein [K02031]
* E8E00_04525: ABC transporter ATP-binding protein [K02031]
* E8E00_12970: ABC transporter ATP-binding protein [K02031]
* E8E00_12965: ABC transporter ATP-binding protein [K02032]
* E8E00_04520: ABC transporter ATP-binding protein [K02032]
* yidC (E8E00_13820): membrane protein insertase YidC [K03217]
* E8E00_15295: S8 family peptidase [K14645; EC 3.4.21.-]
* secE (E8E00_00615): preprotein translocase subunit SecE [K03073]
* secG (E8E00_02090): preprotein translocase subunit SecG [K03075]
* secY (E8E00_12105): preprotein translocase subunit SecY [K03076]
* yajC (E8E00_02690): preprotein translocase subunit YajC [K03210]
* secA (E8E00_11420): preprotein translocase subunit SecA [K03070; EC 7.4.2.8]
* ftsY (E8E00_13230): signal recognition particle-docking protein FtsY [K03110]
* secB (E8E00_12645): protein-export chaperone SecB [K03071]
* E8E00_10545: signal recognition particle protein [K03106; EC 3.6.5.4]
* E8E00_15580: phospholipase [K01114; EC 3.1.4.3]

Name of this pathway: Quorum sensing - Salinivibrio sp. YCSC6
KEGG pathway saly02024
Class: Cellular Processes > Cellular community - prokaryotes

Quorum sensing (QS) is a regulatory system that allows bacteria to share information about cell density and adjust gene expression accordingly. All QS bacteria produce and release chemical signal molecules called autoinducers (AIs) that increase in concentration as a function of cell density. The most commonly studied AIs belong to one of the following three categories: acylated homoserine lactones, also referred to as AI-1, used by Gram-negative bacteria; peptide signals, used by Gram-positive bacteria; and AI-2, used by both Gram-negative and Gram-positive bacteria. QS can be divided into at least 4 steps: production of AIs by the bacterial cell; release of AIs, either actively or passively, into the surrounding environment; recognition of AIs by specific receptors; and leading to changes in gene regulation once they exceed a threshold concentration. The processes controlled by QS include virulence, competence, conjugation, antibiotic production, motility, sporulation, and biofilm formation.
